Organism: Glycine max
Source: MapMan bin assignment (MapMan store resource 533)

Genes assigned to this bin (3):
- LOC100796280 (fanconi-associated nuclease 1 homolog)
- glyma.08g259800
- LOC100793881 (fanconi-associated nuclease 1 homolog)

MapMan bin: Cell division > meiotic recombination > meiotic crossover > class II interference-insensitive crossover pathway > MUS81-independent pathway > endonuclease (FAN1)
Identifier: 13.3.5.2.2.1
Parent bin: Cell division > meiotic recombination > meiotic crossover > class II interference-insensitive crossover pathway > MUS81-independent pathway
